EMBL GEMs Lunatimonas lonarensis AK24: Glyoxylate Metabolism
Organism: Lunatimonas lonarensis AK24
3 reactions and 2 genes.
The model file names no subsystems; reactions are grouped by the subsystem or pathway that their identifiers have in BiGG, VMH, KEGG or MetaCyc, so a group may be only a fragment of its pathway.

reaction | equation | compartment | EC | gene rule | PMID
GLYCK: Glycerate kinase | ATP + (R)-Glycerate -> 3-Phospho-D-glycerate + ADP + H+ | cytosol | 2.7.1.31 | WP_010855413.1 | -
GLYCLTDx: Glycolate dehydrogenase (NAD) | Glyoxylate + H+ + NADH -> Glycolate + NAD+ | cytosol | 1.1.1.79 | WP_010856245.1 | -
GLYCLTDy: Glycolate dehydrogenase (NADP) | Glyoxylate + H+ + NADPH -> Glycolate + NADP+ | cytosol | 1.1.1.79 | WP_010856245.1 | -